AGORA2 Pirellula staleyi DSM 6068: Terpenoid backbone biosynthesis
Organism: Pirellula staleyi DSM 6068
16 reactions and 10 genes.
Reactions are grouped by the subsystem they have in other AGORA2 strains.

reaction | equation | compartment | EC | gene rule | PMID
1-deoxy-D-xylulose 5-phosphate synthase | Glyceraldehyde 3-phosphate + H+ + Pyruvate -> CO2 + 1-deoxy-D-xylulose 5-phosphate | cytoplasm | 4.1.3.37 | PSTA_RS19540 | -
1-deoxy-D-xylulose reductoisomerase, reversible | 1-deoxy-D-xylulose 5-phosphate + H+ + NADPH <-> 2-C-methyl-D-erythritol 4-phosphate + NADP+ | cytoplasm | 1.1.1.267 | PSTA_RS17545 | -
2-C-methyl-D-erythritol 4-phosphate cytidylyltransferase | 2-C-methyl-D-erythritol 4-phosphate + CTP + H+ -> 4-(cytidine 5-diphospho)-2-C-methyl-D-erythritol + Diphosphate | cytoplasm | 2.7.7.60 | PSTA_RS12720 | -
4-(cytidine 5-diphospho)-2-C-methyl-D-erythritol kinase | 4-(cytidine 5-diphospho)-2-C-methyl-D-erythritol + ATP -> 2-phospho-4-(cytidine 5-diphospho)-2-C-methyl-D-erythritol + ADP + H+ | cytoplasm | 2.7.1.148 | PSTA_RS00695 | -
2-C-methyl-D-erythritol 2,4-cyclodiphosphate synthase | 2-phospho-4-(cytidine 5-diphospho)-2-C-methyl-D-erythritol -> 2-C-methyl-D-erythritol 2,4-cyclodiphosphate + CMP | cytoplasm | 4.6.1.12 | PSTA_RS17670 | -
2C-methyl-D-erythritol 2,4 cyclodiphosphate dehydratase | 2-C-methyl-D-erythritol 2,4-cyclodiphosphate + NADH -> 1-hydroxy-2-methyl-2-(E)-butenyl 4-diphosphate + H2O + NAD+ | cytoplasm | 1.17.7.1 | PSTA_RS10335 | -
1-hydroxy-2-methyl-2-(E)-butenyl 4-diphosphate reductase (dmpp) | 1-hydroxy-2-methyl-2-(E)-butenyl 4-diphosphate + H+ + NADH -> Dimethylallyl diphosphate + H2O + NAD+ | cytoplasm | 1.17.1.2 | PSTA_RS00775 or PSTA_RS02925 | -
4-hydroxy-3-methylbut-2-enyl diphosphate reductase (NADP), reversible | 1-hydroxy-2-methyl-2-(E)-butenyl 4-diphosphate + H+ + NADPH <-> Dimethylallyl diphosphate + H2O + NADP+ | cytoplasm | 1.17.1.2 | PSTA_RS02925 or PSTA_RS00775 | -
1-hydroxy-2-methyl-2-(E)-butenyl 4-diphosphate reductase (ipdp) | 1-hydroxy-2-methyl-2-(E)-butenyl 4-diphosphate + H+ + NADH -> H2O + Isopentenyl diphosphate + NAD+ | cytoplasm | 1.17.1.2 | PSTA_RS02925 or PSTA_RS00775 | -
all-trans-Heptaprenyltransferase | all-trans-Heptaprenyl diphosphate + Isopentenyl diphosphate -> all-trans-Octaprenyl diphosphate + Diphosphate | cytoplasm | 2.5.1.90 | - | -
trans-hexaprenyltranstransferase | all-trans-Hexaprenyl diphosphate + Isopentenyl diphosphate -> all-trans-Heptaprenyl diphosphate + Diphosphate | cytoplasm | 2.5.1.30 | - | -
Hexaprenyl-pyrophosphate-synthase | Farnesyl diphosphate + 3 Isopentenyl diphosphate -> all-trans-Hexaprenyl diphosphate + 3 Diphosphate | cytoplasm | 2.5.1.83 | - | -
isopentenyl-diphosphateNAD(P)+ oxidoreductase | 1-hydroxy-2-methyl-2-(E)-butenyl 4-diphosphate + H+ + NADPH -> H2O + Isopentenyl diphosphate + NADP+ | cytoplasm | 1.17.1.2 | PSTA_RS02925 or PSTA_RS00775 | -
geranylgeranyltransferase | 2 2-trans,6-trans,10-trans-geranylgeranyl diphosphate(3-) <-> Prephytoene diphosphate + Diphosphate | cytoplasm | 2.5.1.32 | PSTA_RS04345 or PSTA_RS04340 | -
geranylgeranyltransferase | Prephytoene diphosphate <-> Phytoene + Diphosphate | cytoplasm | 2.5.1.32 | PSTA_RS04340 or PSTA_RS04345 | -
geranylgeranyltransferase | Prephytoene diphosphate <-> 15-cis-Phytoene + Diphosphate | cytoplasm | 2.5.1.32 | PSTA_RS04340 or PSTA_RS04345 | -

Genes: PSTA_RS00695, PSTA_RS00775, PSTA_RS02925, PSTA_RS17545, PSTA_RS19540, PSTA_RS04345, PSTA_RS04340, PSTA_RS10335, PSTA_RS17670, PSTA_RS12720